# Valine, leucine and isoleucine biosynthesis - Enterococcus casseliflavus
KEGG pathway ecas00290
Organism: Enterococcus casseliflavus (Prokaryotes > Bacteria > Bacilli > Enterococcus)
Projected from a reference pathway through KEGG orthologs, so not all of it need apply to this organism.
Class: Metabolism > Amino acid metabolism

Valine/isoleucine biosynthesis, pyruvate => valine / 2-oxobutanoate => isoleucine (module M00019, complete in this genome)
1. Pyruvate => (S)-2-Acetolactate. (S)-2-Acetolactate + CO2 <=> 2 Pyruvate (R00226, EC 2.2.1.6). Catalysed by acetolactate synthase I/II/III large subunit: ECBG_01326, ECBG_01826; acetolactate synthase I/III small subunit: ECBG_01827.
2. (S)-2-Acetolactate <=> 3-Hydroxy-3-methyl-2-oxobutanoic acid (R05071, EC 1.1.1.86). Catalysed by ketol-acid reductoisomerase: ECBG_01828.
3. 3-Hydroxy-3-methyl-2-oxobutanoic acid <=> (R)-2,3-Dihydroxy-3-methylbutanoate. (R)-2,3-Dihydroxy-3-methylbutanoate + NADP+ <=> 3-Hydroxy-3-methyl-2-oxobutanoic acid + NADPH + H+ (R04440, EC 1.1.1.86). Catalysed by ketol-acid reductoisomerase: ECBG_01828.
- Alternative to steps 2-3: (S)-2-Acetolactate => (R)-2,3-Dihydroxy-3-methylbutanoate. (R)-2,3-Dihydroxy-3-methylbutanoate + NADP+ <=> (S)-2-Acetolactate + NADPH + H+ (R04439, EC 1.1.1.86). Catalysed by ketol-acid reductoisomerase: ECBG_01828.
4. (R)-2,3-Dihydroxy-3-methylbutanoate => 3-Methyl-2-oxobutanoic acid. (R)-2,3-Dihydroxy-3-methylbutanoate <=> 3-Methyl-2-oxobutanoic acid + H2O (R04441, EC 4.2.1.9). Catalysed by dihydroxy-acid dehydratase: ECBG_01825.
5. 3-Methyl-2-oxobutanoic acid => L-Valine. L-Valine + 2-Oxoglutarate <=> 3-Methyl-2-oxobutanoic acid + L-Glutamate (R01214, EC 2.6.1.42). Catalysed by branched-chain amino acid aminotransferase: ECBG_02042.
6. New starting compound: 2-Oxobutanoate => (S)-2-Aceto-2-hydroxybutanoate. Pyruvate + 2-Oxobutanoate <=> (S)-2-Aceto-2-hydroxybutanoate + CO2 (R08648, EC 2.2.1.6). Catalysed by acetolactate synthase I/II/III large subunit: ECBG_01326, ECBG_01826; acetolactate synthase I/III small subunit: ECBG_01827.
7. (S)-2-Aceto-2-hydroxybutanoate <=> (R)-3-Hydroxy-3-methyl-2-oxopentanoate (R05069, EC 1.1.1.86). Catalysed by ketol-acid reductoisomerase: ECBG_01828.
8. (R)-3-Hydroxy-3-methyl-2-oxopentanoate <=> (R)-2,3-Dihydroxy-3-methylpentanoate. (R)-2,3-Dihydroxy-3-methylpentanoate + NADP+ <=> (R)-3-Hydroxy-3-methyl-2-oxopentanoate + NADPH + H+ (R05068, EC 1.1.1.86). Catalysed by ketol-acid reductoisomerase: ECBG_01828.
9. (R)-2,3-Dihydroxy-3-methylpentanoate => (S)-3-Methyl-2-oxopentanoic acid. (R)-2,3-Dihydroxy-3-methylpentanoate <=> (S)-3-Methyl-2-oxopentanoic acid + H2O (R05070, EC 4.2.1.9). Catalysed by dihydroxy-acid dehydratase: ECBG_01825.
10. (S)-3-Methyl-2-oxopentanoic acid => L-Isoleucine. L-Isoleucine + 2-Oxoglutarate <=> (S)-3-Methyl-2-oxopentanoic acid + L-Glutamate (R02199, EC 2.6.1.42). Catalysed by branched-chain amino acid aminotransferase: ECBG_02042.

Leucine biosynthesis, 2-oxoisovalerate => 2-oxoisocaproate (module M00432, complete in this genome)
1. 3-Methyl-2-oxobutanoic acid + Acetyl-CoA => alpha-Isopropylmalate. alpha-Isopropylmalate + CoA <=> Acetyl-CoA + 3-Methyl-2-oxobutanoic acid + H2O (R01213, EC 2.3.3.13). Catalysed by 2-isopropylmalate synthase: ECBG_00625.
2. alpha-Isopropylmalate <=> (2R,3S)-3-Isopropylmalate. alpha-Isopropylmalate <=> 2-Isopropylmaleate + H2O (R03968, EC 4.2.1.33). Catalysed by 3-isopropylmalate/(R)-2-methylmalate dehydratase large subunit: ECBG_00627; 3-isopropylmalate/(R)-2-methylmalate dehydratase small subunit: ECBG_00628. Then: (2R,3S)-3-Isopropylmalate <=> 2-Isopropylmaleate + H2O (R04001, EC 4.2.1.33). Catalysed by 3-isopropylmalate/(R)-2-methylmalate dehydratase large subunit: ECBG_00627; 3-isopropylmalate/(R)-2-methylmalate dehydratase small subunit: ECBG_00628.
3. (2R,3S)-3-Isopropylmalate => 4-Methyl-2-oxopentanoate. (2R,3S)-3-Isopropylmalate + NAD+ <=> (2S)-2-Isopropyl-3-oxosuccinate + NADH + H+ (R04426, EC 1.1.1.85). Catalysed by 3-isopropylmalate dehydrogenase: ECBG_00626. Then: 4-Methyl-2-oxopentanoate + CO2 <=> (2S)-2-Isopropyl-3-oxosuccinate (R01652). Non-enzymatic.

Isoleucine biosynthesis, pyruvate => 2-oxobutanoate (module M00535, partly present)
1. Pyruvate => (R)-2-Methylmalate. Reaction R07399. No gene is listed for this step.
2. (R)-2-Methylmalate => 2-Methylmaleate. (R)-2-Methylmalate <=> 2-Methylmaleate + H2O (R03896, EC 4.2.1.35). Catalysed by 3-isopropylmalate/(R)-2-methylmalate dehydratase large subunit: ECBG_00627; 3-isopropylmalate/(R)-2-methylmalate dehydratase small subunit: ECBG_00628.
3. 2-Methylmaleate => D-erythro-3-Methylmalate. 2-Methylmaleate + H2O <=> D-erythro-3-Methylmalate (R03898, EC 4.2.1.35). Catalysed by 3-isopropylmalate/(R)-2-methylmalate dehydratase large subunit: ECBG_00627; 3-isopropylmalate/(R)-2-methylmalate dehydratase small subunit: ECBG_00628.
4. D-erythro-3-Methylmalate => 2-Oxobutanoate. 2-Oxobutanoate + CO2 + NADH + H+ <=> D-erythro-3-Methylmalate + NAD+ (R00994, EC 1.1.1.85). Catalysed by 3-isopropylmalate dehydrogenase: ECBG_00626.

Further reactions
- L-Threonine => 2-Oxobutanoate. L-Threonine <=> 2-Oxobutanoate + Ammonia (R00996, EC 4.3.1.19). Catalysed by threonine dehydratase: ECBG_01829, ECBG_02043.
- 3-Methyl-2-oxobutanoic acid <=> L-Valine. L-Valine + Pyruvate <=> 3-Methyl-2-oxobutanoic acid + L-Alanine (R01215, EC 2.6.1.66). Catalysed by alanine-synthesizing transaminase: ECBG_02121.
- L-Leucine <=> 4-Methyl-2-oxopentanoate. L-Leucine + 2-Oxoglutarate <=> 4-Methyl-2-oxopentanoate + L-Glutamate (R01090, EC 2.6.1.42). Catalysed by branched-chain amino acid aminotransferase: ECBG_02042.

Modules complete in this genome
- Valine/isoleucine biosynthesis, pyruvate => valine / 2-oxobutanoate => isoleucine (M00019)
- Isoleucine biosynthesis, threonine => 2-oxobutanoate => isoleucine (M00570)
- Leucine biosynthesis, 2-oxoisovalerate => 2-oxoisocaproate (M00432)
